Fatty acid metabolism in Buphagus erythrorhynchus

Class: Lipid metabolism. Proteins placed by automatic annotation (unreviewed entries).

Other members. Genes: Tmem189 (BUPERY_R09947, A0A7L3HQR8)
